# Cytoskeleton organisation > microfilament network > myosin microfilament-based motor protein activities > myosin adaptor protein (MadB)

Organism: Populus trichocarpa
Source: MapMan bin assignment (PLAZA 5.0)

Genes assigned to this bin (5):
LOC18097293, LOC7484328, LOC18111051, LOC18100694, LOC7458390

Identifier: 20.2.4.5
Parent bin: Cytoskeleton organisation > microfilament network > myosin microfilament-based motor protein activities
